Phenylalanine biosynthesis I

Organism: Vitis vinifera
Source: Plant Reactome R-VVN-1119389; GO: obsolete L-phenylalanine biosynthetic process from chorismate via phenylpyruvate (GO:0033585)

Inferred computationally, by protein orthology, from the curated rice pathway; names of forms and residue numbers follow that pathway's proteins.

Parent pathway: Amino acid biosynthesis

Steps in order:

Step 1: chorismate mutase
Inputs: CRSM [plastid stroma]
Outputs: prephenate [cytosol]
Catalyst: chorismate mutase [cytosol], chorismate mutase activity (EC 5.4.99.5)
Where:
  CRSM = chorismic acid
  prephenate = prephenic acid
  chorismate mutase = any of Vitvi04g00594, Homologues of chorismate mutase (LOC_OS01G55870.1)
  Homologues of chorismate mutase (LOC_OS01G55870.1) = any of Vitvi14g02011, Vitvi01g01280
Leads to: step 2

Step 2: prephenate dehydratase
Inputs: prephenate
Outputs: phenylpyruvate + H2O + CO2
Location: cytosol
Catalyst: prephenate dehydratase, prephenate dehydratase activity (EC 4.2.1.51)
Where:
  phenylpyruvate = keto-phenylpyruvic acid
  prephenate dehydratase = any of Homologues of chorismate mutase/prephenate dehydratase (LOC_OS07G32774.1), Vitvi06g00346
  Homologues of chorismate mutase/prephenate dehydratase (LOC_OS07G32774.1) = any of Vitvi10g00088, Vitvi12g00380
Leads to: step 3

Step 3: aromatic amino acid transferase
Inputs: phenylpyruvate + L-Glu
Outputs: L-Phe + 2OG
Location: cytosol
Catalyst: Homologues of aminotransferase / tyrosine transaminase, aromatic-amino-acid:2-oxoglutarate transaminase activity (EC 2.6.1.57)
Where:
  L-Glu = L-glutamate(1-)
  L-Phe = L-phenylalanine zwitterion
  2OG = 2-oxoglutarate(2-)
  Homologues of aminotransferase / tyrosine transaminase = any of Vitvi12g02300, Vitvi12g04064, Vitvi12g00270, Vitvi19g00186, Vitvi12g00272
Leads on, in another pathway, to: Phenylalanine ammonia-lyase (in Phenylpropanoid biosynthesis, initial reactions)

Participating genes (11): Vitvi01g01280, Vitvi04g00594, Vitvi06g00346, Vitvi10g00088, Vitvi12g00270, Vitvi12g00272, Vitvi12g00380, Vitvi12g02300, Vitvi12g04064, Vitvi14g02011, Vitvi19g00186